7-cyano-7-deazaguanine biosynthesis in Sphingobium lactosutens DS20

Class: Purine metabolism. Proteins placed by automatic annotation (unreviewed entries).

Member: 6-carboxytetrahydropterin synthase (EC 4.1.2.50). Genes: RLDS_01010 (T0HRK3)
  7,8-dihydroneopterin 3'-triphosphate + H2O = 6-carboxy-5,6,7,8-tetrahydropterin + triphosphate + acetaldehyde + 2 H(+) [RHEA:27966]
Member: 7-carboxy-7-deazaguanine synthase (EC 4.3.99.3). Genes: queE (RLDS_01015, T0I0X7), queE (RLDS_26655, T0IFT6)
  6-carboxy-5,6,7,8-tetrahydropterin + H(+) = 7-carboxy-7-carbaguanine + NH4(+) [RHEA:27974]
Member: 7-cyano-7-deazaguanine synthase (EC 6.3.4.20). Genes: queC (RLDS_26660, T0IFQ5), queC (RLDS_01005, T0J4B8)
  7-carboxy-7-carbaguanine + NH4(+) + 2 ATP = 7-cyano-7-carbaguanine + 2 AMP + 2 diphosphate + 2 H(+) [RHEA:27982]
